A KEGG organism pathway
Organism: Actinomyces timonensis (Prokaryotes > Bacteria > Actinomycetota > Actinomyces)
Derived from the reference map by orthology, which does not show that the pathway is active here.
Only part of this genome's gene assignments is listed here.

Genes
  rho (ABXS69_08810): transcription termination factor Rho [K03628]

This pathway is RNA degradation - Actinomyces timonensis.
KEGG pathway atin03018
Class: Genetic Information Processing > Folding, sorting and degradation
